# beta-Alanine metabolism - Rhodophyticola porphyridii
KEGG pathway rpoh00410
Organism: Rhodophyticola porphyridii (Prokaryotes > Bacteria > Alphaproteobacteria > Rhodophyticola)
The steps and any description are KEGG's general ones. This genome's genes are matched to them by orthology.
Only part of this genome's gene assignments is listed here.
Class: Metabolism > Metabolism of other amino acids

## Reactions
5,6-Dihydrouracil <=> Uracil. 5,6-Dihydrouracil + NAD+ <=> Uracil + NADH + H+ (R00977, EC 1.3.1.1). Catalysed by dihydropyrimidine dehydrogenase (NAD+) subunit PreA: preA (ABWH90_04410).
3-Aminopropanal => beta-Alanine. 3-Aminopropanal + NAD+ + H2O <=> beta-Alanine + NADH + H+ (R00904, EC 1.2.1.3). Catalysed by aldehyde dehydrogenase (NAD+): ABWH90_18440.
4-Aminobutyraldehyde => 4-Aminobutanoate. 4-Aminobutyraldehyde + NAD+ + H2O <=> 4-Aminobutanoate + NADH + H+ (R02549, EC 1.2.1.3). Catalysed by aldehyde dehydrogenase (NAD+): ABWH90_18440.

## Modules complete in this genome
Pyrimidine degradation, uracil => beta-alanine, thymine => 3-aminoisobutanoate (M00046)
